One subsystem of AGORA2 Paeniclostridium sordellii SSCC42239, a genome-scale metabolic model of Paeniclostridium sordellii SSCC42239, version 2.01: 45 reactions and 34 genes.
Reactions are grouped by the subsystem they have in other AGORA2 strains.

- 2,3-cyclic UMP(1-) + H2O => 3-UMP(2-) + H+ in the cytoplasm. 2,3-Cyclic UMP 3-nucleotidohydrolase (EC 3.1.4.16), encoded by Paeniclostridium_sordellii_SSCC42239__.RAST.CDS.1603 or Paeniclostridium_sordellii_SSCC42239__.RAST.CDS.1602 or Paeniclostridium_sordellii_SSCC42239__.RAST.CDS.1373. MetaNetX MNXR34.
- 2,3-Cyclic CMP + H2O => 3-cmp + H+ in the cytoplasm. 2,3-Cyclic CMP 3-nucleotidohydrolase (EC 3.1.4.16), encoded by Paeniclostridium_sordellii_SSCC42239__.RAST.CDS.1603 or Paeniclostridium_sordellii_SSCC42239__.RAST.CDS.1602 or Paeniclostridium_sordellii_SSCC42239__.RAST.CDS.1373. MetaNetX MNXR35.
- 2,3-Cyclic AMP + H2O => 3-AMP(2-) + H+ in the cytoplasm. 2,3-Cyclic AMP 3-nucleotidohydrolase (EC 3.1.4.16), encoded by Paeniclostridium_sordellii_SSCC42239__.RAST.CDS.1373 or Paeniclostridium_sordellii_SSCC42239__.RAST.CDS.1602 or Paeniclostridium_sordellii_SSCC42239__.RAST.CDS.1603. MetaNetX MNXR36.
- 2,3-Cyclic GMP + H2O => 3-GMP + H+ in the cytoplasm. 2,3-Cyclic GMP 3-nucleotidohydrolase (EC 3.1.4.16), encoded by Paeniclostridium_sordellii_SSCC42239__.RAST.CDS.1373 or Paeniclostridium_sordellii_SSCC42239__.RAST.CDS.1602 or Paeniclostridium_sordellii_SSCC42239__.RAST.CDS.1603. MetaNetX MNXR37.
- AMP + ATP <=> 2 ADP in the cytoplasm. Adenylate Kinase (EC 2.7.4.3), encoded by Paeniclostridium_sordellii_SSCC42239__.RAST.CDS.1989. Rhea 12976; KEGG R00127; MetaNetX MNXR95450.
- ADPribose + H2O => AMP + 2 H+ + alpha-D-Ribose 5-phosphate in the cytoplasm. ADPribose Diphosphatase (EC 3.6.1.13), encoded by Paeniclostridium_sordellii_SSCC42239__.RAST.CDS.1813 or Paeniclostridium_sordellii_SSCC42239__.RAST.CDS.2266. MetaNetX MNXR95480.
- L-aspartate + GTP + IMP => N6-(1,2-Dicarboxyethyl)-AMP + GDP + 2 H+ + phosphate in the cytoplasm. Adenylosuccinate Synthase (EC 6.3.4.4), encoded by Paeniclostridium_sordellii_SSCC42239__.RAST.CDS.3266. Rhea 15756; KEGG R01135; MetaNetX MNXR95495.
- H2O + adenosine 3,5-bismonophosphate(4-) => AMP + phosphate in the cytoplasm. 3, 5-Bisphosphate Nucleotidase (EC 3.1.3.7, 3.1.3.97), no gene assigned. Rhea 10043; KEGG R00188; MetaNetX MNXR96321.
- ATP + Cytidine => ADP + CMP + H+ in the cytoplasm. ATPcytidine 5-Phosphotransferase (EC 2.7.1.213, 2.7.1.48), encoded by Paeniclostridium_sordellii_SSCC42239__.RAST.CDS.2257 or Paeniclostridium_sordellii_SSCC42239__.RAST.CDS.2985. Rhea 24677; KEGG R00513; MetaNetX MNXR97041.
- Cytidine + GTP => CMP + GDP + H+ in the cytoplasm. cytidine kinase (GTP) (EC 2.7.1.213, 2.7.1.48), encoded by Paeniclostridium_sordellii_SSCC42239__.RAST.CDS.2257 or Paeniclostridium_sordellii_SSCC42239__.RAST.CDS.2985. Rhea 28165; KEGG R00517; MetaNetX MNXR97042.
- Cytidine + ITP(3-) => CMP + H+ + IDP(3-) in the cytoplasm. ITPcytidine 5-phosphotransferase (EC 2.7.4.14), encoded by Paeniclostridium_sordellii_SSCC42239__.RAST.CDS.549. MetaNetX MNXR73711.
- ATP + CMP <=> ADP + CDP in the cytoplasm. Cytidylate Kinase (CMP) (EC 2.7.4.14, 2.7.4.25), encoded by Paeniclostridium_sordellii_SSCC42239__.RAST.CDS.549. Rhea 11603; KEGG R00512; MetaNetX MNXR97047.
- ATP + CDP <=> ADP + CTP in the cytoplasm. Nucleoside-Diphosphate Kinase (ATP:CDP) (EC 2.7.4.6), no gene assigned. Rhea 25240; KEGG R00570; MetaNetX MNXR101936.
- CTP + Reduced thioredoxin => dCTP + H2O + Oxidized thioredoxin in the cytoplasm. ribonucleoside-triphosphate reductase (CTP) (EC 1.17.4.2), encoded by Paeniclostridium_sordellii_SSCC42239__.RAST.CDS.2032 or Paeniclostridium_sordellii_SSCC42239__.RAST.CDS.2087. KEGG R02022; MetaNetX MNXR104076.
- CDP + Reduced thioredoxin => dCDP + H2O + Oxidized thioredoxin in the cytoplasm. Ribonucleoside-Diphosphate Reductase (CDP) (EC 1.17.4.1), encoded by unknown gene and Paeniclostridium_sordellii_SSCC42239__.RAST.CDS.542 and Paeniclostridium_sordellii_SSCC42239__.RAST.CDS.541. KEGG R02024; MetaNetX MNXR104064.
- ATP + dCMP <=> ADP + dCDP in the cytoplasm. Cytidylate Kinase (dCMP) (EC 2.7.4.13, 2.7.4.14, 2.7.4.25), encoded by Paeniclostridium_sordellii_SSCC42239__.RAST.CDS.549. Rhea 25097; KEGG R01665; MetaNetX MNXR97053.
- 2-deoxyadenosine + H2O + H+ => Deoxyinosine + Ammonium in the cytoplasm. Deoxyadenosine Deaminase (EC 3.5.4.4), encoded by Paeniclostridium_sordellii_SSCC42239__.RAST.CDS.946 or Paeniclostridium_sordellii_SSCC42239__.RAST.CDS.465. Rhea 28193; KEGG R02556; MetaNetX MNXR97076.
- ATP + 2-deoxyadenosine => ADP + dAMP(2-) + H+ in the cytoplasm. Deoxyadenosine Kinase (EC 2.7.1.145, 2.7.1.74, 2.7.1.76), encoded by (Paeniclostridium_sordellii_SSCC42239__.RAST.CDS.3172 or Paeniclostridium_sordellii_SSCC42239__.RAST.CDS.3173) and (Paeniclostridium_sordellii_SSCC42239__.RAST.CDS.3173 or Paeniclostridium_sordellii_SSCC42239__.RAST.CDS.3172). Rhea 23455; KEGG R02089; MetaNetX MNXR97079.
- ATP + dAMP(2-) <=> ADP + dADP in the cytoplasm. ATP:AMP Phosphotransferase Ec:2.7.4.11, encoded by Paeniclostridium_sordellii_SSCC42239__.RAST.CDS.1989. MetaNetX MNXR68634.
- dATP + GMP <=> dADP + GDP in the cytoplasm. guanylate kinase (GMPdATP) (EC 2.7.4.8), encoded by Paeniclostridium_sordellii_SSCC42239__.RAST.CDS.2328. MetaNetX MNXR69139.
- ATP + Deoxyuridine => ADP + dUMP + H+ in the cytoplasm. Deoxyuridine Kinase (ATP:Deoxyuridine) (EC 2.7.1.145, 2.7.1.21), encoded by Paeniclostridium_sordellii_SSCC42239__.RAST.CDS.3395. Rhea 28209; KEGG R02099; MetaNetX MNXR97817.
- Deoxyuridine + phosphate <=> 2-Deoxy-D-ribose 1-phosphate + uracil in the cytoplasm. Deoxyuridine Phosphorylase (EC 2.4.2.1, 2.4.2.2, 2.4.2.3, 2.4.2.4), encoded by Paeniclostridium_sordellii_SSCC42239__.RAST.CDS.1619 or Paeniclostridium_sordellii_SSCC42239__.RAST.CDS.573 or Paeniclostridium_sordellii_SSCC42239__.RAST.CDS.3018 or Paeniclostridium_sordellii_SSCC42239__.RAST.CDS.2262 or Paeniclostridium_sordellii_SSCC42239__.RAST.CDS.383 or Paeniclostridium_sordellii_SSCC42239__.RAST.CDS.381 or Paeniclostridium_sordellii_SSCC42239__.RAST.CDS.2261. Rhea 22827; KEGG R02484; MetaNetX MNXR97818.
- H2O + IMP + NAD+ => H+ + NADH + Xanthosine 5-phosphate in the cytoplasm. IMP Dehydrogenase (EC 1.1.1.205), encoded by Paeniclostridium_sordellii_SSCC42239__.RAST.CDS.3414 or Paeniclostridium_sordellii_SSCC42239__.RAST.CDS.3164 or Paeniclostridium_sordellii_SSCC42239__.RAST.CDS.1170. Rhea 11711; KEGG R01130; MetaNetX MNXR100830.
- ATP + L-glutamine + H2O + Xanthosine 5-phosphate => AMP + L-glutamate + GMP + 2 H+ + Diphosphate in the cytoplasm. GMP Synthase (EC 6.3.5.2), encoded by Paeniclostridium_sordellii_SSCC42239__.RAST.CDS.3163. Rhea 11683; KEGG R01231; MetaNetX MNXR100384.
- ATP + GMP <=> ADP + GDP in the cytoplasm. Guanylate Kinase (GMP:ATP) (EC 2.7.4.8), encoded by Paeniclostridium_sordellii_SSCC42239__.RAST.CDS.2328. Rhea 20783; KEGG R00332; MetaNetX MNXR100144.
- ATP + GDP <=> ADP + GTP in the cytoplasm. Nucleoside-Diphosphate Kinase (ATP:GDP) (EC 2.7.4.6), no gene assigned. Rhea 27689; KEGG R00330; MetaNetX MNXR96119.
- ATP + UDP <=> ADP + UTP in the cytoplasm. Nucleoside-Diphosphate Kinase (ATP:UDP) (EC 2.7.4.6), no gene assigned. Rhea 25101; KEGG R00156; MetaNetX MNXR101935.
- Cytidine + UTP => CMP + H+ + UDP in the cytoplasm. UTPcytidine 5-phosphotransferase (EC 2.7.1.48), encoded by Paeniclostridium_sordellii_SSCC42239__.RAST.CDS.2257 or Paeniclostridium_sordellii_SSCC42239__.RAST.CDS.2985. MetaNetX MNXR73672.
- Reduced thioredoxin + UTP => dUTP + H2O + Oxidized thioredoxin in the cytoplasm. ribonucleoside-triphosphate reductase (UTP) (EC 1.17.4.2), encoded by Paeniclostridium_sordellii_SSCC42239__.RAST.CDS.2087 or Paeniclostridium_sordellii_SSCC42239__.RAST.CDS.2032. KEGG R02023; MetaNetX MNXR104079.
- Adenosine + phosphate <=> Adenine + alpha-D-Ribose 1-phosphate in the cytoplasm. Purine-Nucleoside Phosphorylase (Adenosine) (EC 2.4.2.1), encoded by Paeniclostridium_sordellii_SSCC42239__.RAST.CDS.573 or Paeniclostridium_sordellii_SSCC42239__.RAST.CDS.1619 or Paeniclostridium_sordellii_SSCC42239__.RAST.CDS.2262 or Paeniclostridium_sordellii_SSCC42239__.RAST.CDS.383 or Paeniclostridium_sordellii_SSCC42239__.RAST.CDS.3018. Rhea 27645; KEGG R01561; MetaNetX MNXR103343.
- Adenine + H2O + H+ => Hypoxanthine + Ammonium in the cytoplasm. adenine deaminase (EC 3.5.4.2), encoded by Paeniclostridium_sordellii_SSCC42239__.RAST.CDS.194. Rhea 23691; KEGG R01244; MetaNetX MNXR95443.
- phosphate + xanthosine <=> alpha-D-Ribose 1-phosphate + Xanthine in the cytoplasm. Purine-Nucleoside Phosphorylase (Xanthosine) (EC 2.4.2.-, 2.4.2.1), encoded by Paeniclostridium_sordellii_SSCC42239__.RAST.CDS.573 or Paeniclostridium_sordellii_SSCC42239__.RAST.CDS.1619 or Paeniclostridium_sordellii_SSCC42239__.RAST.CDS.2262 or Paeniclostridium_sordellii_SSCC42239__.RAST.CDS.383 or Paeniclostridium_sordellii_SSCC42239__.RAST.CDS.3018. Rhea 27641; KEGG R02297; MetaNetX MNXR103349.
- ADP + Reduced thioredoxin => dADP + H2O + Oxidized thioredoxin in the cytoplasm. Ribonucleoside-Diphosphate Reductase (ADP) (EC 1.17.4.1), encoded by Paeniclostridium_sordellii_SSCC42239__.RAST.CDS.542 and Paeniclostridium_sordellii_SSCC42239__.RAST.CDS.541 and unknown gene. KEGG R02017; MetaNetX MNXR104060.
- GDP + Reduced thioredoxin => dGDP + H2O + Oxidized thioredoxin in the cytoplasm. Ribonucleoside-Diphosphate Reductase (GDP) (EC 1.17.4.1), encoded by unknown gene and Paeniclostridium_sordellii_SSCC42239__.RAST.CDS.542 and Paeniclostridium_sordellii_SSCC42239__.RAST.CDS.541. KEGG R02019; MetaNetX MNXR104062.
- ATP + dGMP <=> ADP + dGDP in the cytoplasm. Deoxyguanylate Kinase (dGMP:ATP) (EC 2.7.4.12, 2.7.4.13, 2.7.4.8), encoded by Paeniclostridium_sordellii_SSCC42239__.RAST.CDS.2328. Rhea 12700; KEGG R02090; MetaNetX MNXR97320.
- Reduced thioredoxin + UDP => dUDP + H2O + Oxidized thioredoxin in the cytoplasm. Ribonucleoside-Diphosphate Reductase (UDP) (EC 1.17.4.1), encoded by Paeniclostridium_sordellii_SSCC42239__.RAST.CDS.542 and Paeniclostridium_sordellii_SSCC42239__.RAST.CDS.541 and unknown gene. KEGG R02018; MetaNetX MNXR104066.
- ATP + Reduced thioredoxin => dATP + H2O + Oxidized thioredoxin in the cytoplasm. ribonucleoside-triphosphate reductase (ATP) (EC 1.17.4.2), encoded by Paeniclostridium_sordellii_SSCC42239__.RAST.CDS.2087 or Paeniclostridium_sordellii_SSCC42239__.RAST.CDS.2032. KEGG R02014; MetaNetX MNXR104070.
- GTP + Reduced thioredoxin => dGTP + H2O + Oxidized thioredoxin in the cytoplasm. ribonucleoside-triphosphate reductase (GTP) (EC 1.17.4.2), encoded by Paeniclostridium_sordellii_SSCC42239__.RAST.CDS.2032 or Paeniclostridium_sordellii_SSCC42239__.RAST.CDS.2087. KEGG R02020; MetaNetX MNXR104073.
- dGTP + H2O => Deoxyguanosine + triphosphate(5-) in the cytoplasm. Nucleoside triphosphate tripolyhydrolase (EC 3.1.5.1), encoded by Paeniclostridium_sordellii_SSCC42239__.RAST.CDS.750. MetaNetX MNXR69563.
- ATP + Deoxyguanosine => ADP + dGMP + H+ in the cytoplasm. ATP:Deoxyguanosine 5-Phosphotransferase (EC 2.7.1.113), encoded by (Paeniclostridium_sordellii_SSCC42239__.RAST.CDS.3172 or Paeniclostridium_sordellii_SSCC42239__.RAST.CDS.3173) and (Paeniclostridium_sordellii_SSCC42239__.RAST.CDS.3173 or Paeniclostridium_sordellii_SSCC42239__.RAST.CDS.3172). MetaNetX MNXR1527.
- AMP + triphosphate(5-) <=> ADP + Diphosphate in the cytoplasm. adenylate kinase (Inorganic triphosphate) (EC 2.7.4.3), encoded by Paeniclostridium_sordellii_SSCC42239__.RAST.CDS.1989. MetaNetX MNXR480.
- ATP + Thymidine => ADP + dTMP + H+ in the cytoplasm. Thymidine Kinase (ATP:Thymidine) (EC 2.7.1.145, 2.7.1.21), encoded by Paeniclostridium_sordellii_SSCC42239__.RAST.CDS.3395. KEGG R01567; MetaNetX MNXR104885.
- ATP + dTMP => ADP + dTDP in the cytoplasm. DTMP Kinase (EC 2.7.4.12, 2.7.4.13, 2.7.4.9), encoded by Paeniclostridium_sordellii_SSCC42239__.RAST.CDS.3336. Rhea 13520; KEGG R02094; MetaNetX MNXR97804.
- ATP + dTDP <=> ADP + dTTP in the cytoplasm. Nucleoside-Diphosphate Kinase (ATP:dTDP) (EC 2.7.4.6), no gene assigned. Rhea 27685; KEGG R02093; MetaNetX MNXR101937.
- ATP + UMP <=> ADP + UDP in the cytoplasm. UMP Kinase (EC 2.7.4.14, 2.7.4.22, 2.7.4.4), no gene assigned. KEGG R00158; MetaNetX MNXR105118.

Genes: Paeniclostridium_sordellii_SSCC42239__.RAST.CDS.1603, Paeniclostridium_sordellii_SSCC42239__.RAST.CDS.1602, Paeniclostridium_sordellii_SSCC42239__.RAST.CDS.1373, Paeniclostridium_sordellii_SSCC42239__.RAST.CDS.194, Paeniclostridium_sordellii_SSCC42239__.RAST.CDS.1989, Paeniclostridium_sordellii_SSCC42239__.RAST.CDS.1813, Paeniclostridium_sordellii_SSCC42239__.RAST.CDS.2266, Paeniclostridium_sordellii_SSCC42239__.RAST.CDS.3266, Paeniclostridium_sordellii_SSCC42239__.RAST.CDS.2257, Paeniclostridium_sordellii_SSCC42239__.RAST.CDS.2985, Paeniclostridium_sordellii_SSCC42239__.RAST.CDS.549, Paeniclostridium_sordellii_SSCC42239__.RAST.CDS.946, Paeniclostridium_sordellii_SSCC42239__.RAST.CDS.465, Paeniclostridium_sordellii_SSCC42239__.RAST.CDS.3172, Paeniclostridium_sordellii_SSCC42239__.RAST.CDS.3173, Paeniclostridium_sordellii_SSCC42239__.RAST.CDS.2328, Paeniclostridium_sordellii_SSCC42239__.RAST.CDS.3336, Paeniclostridium_sordellii_SSCC42239__.RAST.CDS.3395, Paeniclostridium_sordellii_SSCC42239__.RAST.CDS.1619, Paeniclostridium_sordellii_SSCC42239__.RAST.CDS.573, Paeniclostridium_sordellii_SSCC42239__.RAST.CDS.3018, Paeniclostridium_sordellii_SSCC42239__.RAST.CDS.2262, Paeniclostridium_sordellii_SSCC42239__.RAST.CDS.383, Paeniclostridium_sordellii_SSCC42239__.RAST.CDS.381, Paeniclostridium_sordellii_SSCC42239__.RAST.CDS.2261, Paeniclostridium_sordellii_SSCC42239__.RAST.CDS.3163, Paeniclostridium_sordellii_SSCC42239__.RAST.CDS.3414, Paeniclostridium_sordellii_SSCC42239__.RAST.CDS.3164, Paeniclostridium_sordellii_SSCC42239__.RAST.CDS.1170, Paeniclostridium_sordellii_SSCC42239__.RAST.CDS.750, Paeniclostridium_sordellii_SSCC42239__.RAST.CDS.542, Paeniclostridium_sordellii_SSCC42239__.RAST.CDS.541, Paeniclostridium_sordellii_SSCC42239__.RAST.CDS.2087, Paeniclostridium_sordellii_SSCC42239__.RAST.CDS.2032

Subsystem: Nucleotide interconversion